# Homologous recombination - Marinobacter nauticus ATCC 49840
KEGG pathway mhc03440
Organism: Marinobacter nauticus ATCC 49840 (Prokaryotes > Bacteria > other Gammaproteobacteria > Marinobacter)
Projected from a reference pathway through KEGG orthologs, so not all of it need apply to this organism.
Class: Genetic Information Processing > Replication and repair

Homologous recombination (HR) is essential for the accurate repair of DNA double-strand breaks (DSBs), potentially lethal lesions. HR takes place in the late S-G2 phase of the cell cycle and involves the generation of a single-stranded region of DNA, followed by strand invasion, formation of a Holliday junction, DNA synthesis using the intact strand as a template, branch migration and resolution. It is investigated that RecA/Rad51 family proteins play a central role. The breast cancer susceptibility protein Brca2 and the RecQ helicase BLM (Bloom syndrome mutated) are tumor suppressors that maintain genome integrity, at least in part, through HR.

[Genes]
- recJ (MARHY0945): ssDNA exonuclease, 5'--> 3'-specific [K07462; EC 3.1.-.-]
- ssb (MARHY0613): ssDNA-binding protein controls activity of RecBCD nuclease [K03111]
- recF (MARHY0004): gap repair protein with nucleoside triP hydrolase domain, part of RecFOR complex that targets RecA to ssDNA-dsDNA junction [K03629]
- recO (MARHY0984): DNA gap repair protein [K03584]
- recR (MARHY1673): Recombination protein recR [K06187]
- recA (MARHY1211): DNA strand exchange and recombination protein with protease and nuclease activity [K03553]
- polA (MARHY0456): multifunctional DNA polymerase I: 5'->3' exonuclease (N-terminal); 3'->5' polymerase; 3'->5' exonuclease (C-terminal) [K02335; EC 2.7.7.7]
- ruvA (MARHY1590): Holliday junction helicase, subunit A [K03550]
- ruvB (MARHY1591): Holliday junction helicase, subunit B [K03551; EC 5.6.2.4]
- ruvC (MARHY1589): component of RuvABC resolvasome, endonuclease(Holliday junction nuclease) [K01159; EC 3.1.21.10]
- recG (MARHY0473): DNA helicase, ATP-dependent resolution of Holliday junctions, branch migration [K03655; EC 5.6.2.4]
- recB (MARHY0011): exonuclease V, beta chain with recC and recD: 5' and 3' nuclease, ATPase, recombinase, helicase [K03582; EC 3.1.11.5]
- recC (MARHY0012): exonuclease V, gamma chain with recB and recD: 5' and 3' nuclease, ATPase, recombinase, helicase [K03583; EC 3.1.11.5]
- recD (MARHY0010): exonuclease V, alpha chain with recC and recD: 5' and 3' nuclease, ATPase, recombinase, helicase [K03581; EC 3.1.11.5]
- dnaE (MARHY2372): DNA polymerase III alpha subunit [K02337; EC 2.7.7.7]
- dnaN (MARHY0002): DNA polymerase III, beta subunit [K02338; EC 2.7.7.7]
- dnaX (MARHY1671): DNA polymerase III, tau and gamma subunits; DNA elongation factor III [K02343; EC 2.7.7.7]
- holA (MARHY2634): DNA polymerase III, delta subunit [K02340; EC 2.7.7.7]
- MARHY1710: putative DNA polymerase III, delta prime subunit(holB) [K02341; EC 2.7.7.7]
- MARHY0208: 3'-5' exonuclease/DnaQ family enzyme [K02342; EC 2.7.7.7]
- MARHY2387: putative DNA polymerase III, epsilon subunit [K02342; EC 2.7.7.7]
- dnaQ (MARHY1754): DNA polymerase III epsilon subunit [K02342; EC 2.7.7.7]
- MARHY3165: putative DNA polymerase III, epsilon subunit [K02342; EC 2.7.7.7]
- MARHY2326: putative DNA polymerase III subunit chi, putatvie holC gene [K02339; EC 2.7.7.7]
- priA (MARHY0692): primosomal protein N' (factor Y) directs replication fork assembly at D-loops, ATP-dependent [K04066; EC 5.6.2.4]
